Organism: Pukyongia salina RR4-38, genome GCF_002966125.1 (Bacteroidota); 7 of 11 orthologous groups of one pathway present.

- Cdd, Cytidine deaminase (COG0295; EC 3.5.4.5): C5O00_RS02620 (WP_105214696.1, 161 aa)
  (1) cytidine + H2O + H(+) = uridine + NH4(+). (2) 2'-deoxycytidine + H2O + H(+) = 2'-deoxyuridine + NH4(+)
- PyrR, Uracil phosphoribosyltransferase (COG2065; EC 2.4.2.9): C5O00_RS10085 (WP_105216740.1, 166 aa), C5O00_RS12140 (WP_105217107.1, 179 aa)
  UMP + diphosphate = 5-phospho-alpha-D-ribose 1-diphosphate + uracil
- Udk, Uridine kinase (COG0572; EC 2.7.1.48): C5O00_RS00575 (WP_105213981.1, 203 aa)
  (1) uridine + ATP = UMP + ADP + H(+). (2) cytidine + ATP = CMP + ADP + H(+)
- NrdB, Ribonucleotide reductase beta subunit (COG0208; EC 1.17.4.1): C5O00_RS04025 (WP_105215166.1, 325 aa)
  a 2'-deoxyribonucleoside 5'-diphosphate + [thioredoxin]-disulfide + H2O = a ribonucleoside 5'-diphosphate + [thioredoxin]-dithiol
- NrdA, Ribonucleotide reductase alpha subunit (COG0209; EC 1.17.4.1): C5O00_RS04020 (WP_105215164.1, 806 aa), C5O00_RS07325 (WP_105216236.1, 668 aa)
  a 2'-deoxyribonucleoside 5'-diphosphate + [thioredoxin]-disulfide + H2O = a ribonucleoside 5'-diphosphate + [thioredoxin]-dithiol
- Tdk, Thymidine kinase (COG1435; EC 2.7.1.21): C5O00_RS04990 (WP_105215485.1, 212 aa)
  thymidine + ATP = dTMP + ADP + H(+)
- Udp, Uridine phosphorylase (COG2820; EC 2.4.2.3): C5O00_RS12505 (WP_105217167.1, 290 aa)
  uridine + phosphate = alpha-D-ribose 1-phosphate + uracil
Not found in this genome: SsnA (COG0402), Upp (COG0035), DeoA (COG0213), URH1 (COG1957)

Pathway or system: Pyrimidine salvage.
